MapMan bin: Protein homeostasis > ubiquitin-proteasome system > membrane-associated protein degradation > ER-associated protein degradation (ERAD) > substrate processing > deglycosylating peptide:N-glycanase (PNG1)
Species: Oropetium thomaeum
Database: MapMan bin assignment (PLAZA 5.0)
Identifier: 19.2.4.2.3.4
Parent bin: Protein homeostasis > ubiquitin-proteasome system > membrane-associated protein degradation > ER-associated protein degradation (ERAD) > substrate processing

Genes assigned to this bin (1):
- Ot_Chr7_g13391
